Sec pathway in Thiomonas intermedia ATCC 15466

Genome GCF_002028405.1 (Betaproteobacteria); 8 of 9 orthologous groups present.

- SecA, Preprotein translocase subunit SecA (COG0653): BVH73_RS05655 (WP_079416869.1, 929 aa)
- SecB, Preprotein translocase subunit SecB (COG1952): BVH73_RS04330 (WP_079416409.1, 164 aa)
- SecE, Preprotein translocase subunit SecE (COG0690): BVH73_RS07765 (WP_079417566.1, 127 aa)
- SecG, Protein translocase subunit SecG (COG1314): BVH73_RS11965 (WP_079418968.1, 141 aa)
- SecY, Preprotein translocase subunit SecY (COG0201): BVH73_RS10370 (WP_079418418.1, 439 aa)
- Srp, Signal recognition particle GTPase Srp/Ffh (COG0541): BVH73_RS05555 (WP_079416829.1, 449 aa)
- FtsY, Signal recognition particle GTPase FtsY (COG0552): BVH73_RS04295 (WP_079420324.1, 366 aa)
- YidC, Membrane protein insertase Oxa1/YidC/SpoIIIJ (COG0706): BVH73_RS08240 (WP_079417725.1, 567 aa)
Not found in this genome: Oxa1 (COG1422)
